Urate degradation in Asticcacaulis excentricus CB 48

Class: Purine metabolism. Proteins placed by automatic annotation (unreviewed entries).

Sub-pathway: (S)-allantoin from urate
Step 3 of 3: 2-oxo-4-hydroxy-4-carboxy-5-ureidoimidazoline decarboxylase (EC 4.1.1.97). Genes: Astex_2528 (E8RUX9)
  5-hydroxy-2-oxo-4-ureido-2,5-dihydro-1H-imidazole-5-carboxylate + H(+) = (S)-allantoin + CO2 [RHEA:26301]
